Fatty acid and lipid metabolism

Organism: Brassica oleracea
Source: Plant Reactome R-BOL-3906998; GO: lipid metabolic process (GO:0006629)

Inferred computationally, by protein orthology, from the curated rice pathway; names of forms and residue numbers follow that pathway's proteins.

Parent pathway: Metabolism and regulation
Contains the pathways:
- Choline biosynthesis I (followed by: Choline biosynthesis III)
- Choline biosynthesis III
- Acyl-CoA synthetase pathway
- Cholesterol biosynthesis I
- Cholesterol biosynthesis II (via 24,25-dihydrolanosterol)
- Cholesterol biosynthesis III (via desmosterol)
- Glycolipid desaturation
- Lipid-A-precursor biosynthesis
- Cardiolipin biosynthesis
- Phospholipid biosynthesis I
- Sphingolipid metabolism

Participating genes (sub-pathways included) (103): Bo1g007100, Bo1g139590, Bo2g052480, Bo4g111010, Bo4g188060, Bo5g029120, Bo7g020990, Bo7g116970, Bo8g024380, Bo9g040880, Bo9g152300, LOC106292796, LOC106294462, LOC106294824, LOC106294863, LOC106295108, LOC106295700, LOC106296166, LOC106296410, LOC106296480, LOC106296557, LOC106296579, LOC106296817, LOC106296857, LOC106298134, LOC106299351, LOC106299657, LOC106299882, LOC106299943, LOC106300082, LOC106300544, LOC106300646, LOC106300891, LOC106300935, LOC106301336, LOC106301483, LOC106301728, LOC106306547, LOC106307280, LOC106307353, LOC106307602, LOC106307917, LOC106307944, LOC106308044, LOC106308792, LOC106309503, LOC106309681, LOC106310053, LOC106310476, LOC106312157, LOC106312982, LOC106313467, LOC106313514, LOC106313925, LOC106314490, LOC106316674, LOC106317439, LOC106318460, LOC106318577, LOC106318657, LOC106319050, LOC106319364, LOC106319770, LOC106322546, LOC106322999, LOC106323887, LOC106324770, LOC106327927, LOC106328386, LOC106328644, LOC106328821, LOC106328829, LOC106329014, LOC106330044, LOC106330848, LOC106331273, LOC106334941, LOC106335120, LOC106335253, LOC106335335, LOC106336069, LOC106336076, LOC106336077, LOC106336155, LOC106336190, LOC106336480, LOC106336521, LOC106336554, LOC106336594, LOC106336604, LOC106336680, LOC106337172, LOC106337499, LOC106339495, LOC106339578, LOC106341591, LOC106342268, LOC106343010, LOC106343096, LOC106343336, LOC106343424, LOC106343764, LOC106344016